A KEGG organism pathway
Organism: Alteromonas marina (Prokaryotes > Bacteria > other Gammaproteobacteria > Alteromonas)
Genes are placed on KEGG's reference pathway by orthology. The organism may not use every step.
Only part of this genome's gene assignments is listed here.

## Reactions
- L-Asparagine => L-Aspartate. L-Asparagine + H2O <=> L-Aspartate + Ammonia (R00485, EC 3.5.1.1). Catalysed by L-asparaginase: ansA (ACI7YQ_08725); L-asparaginase / beta-aspartyl-peptidase: ACI7YQ_07835.
- 3-Cyano-L-alanine => gamma-Glutamyl-beta-cyanoalanine. 3-Cyano-L-alanine + L-Glutamate <=> gamma-Glutamyl-beta-cyanoalanine + H2O (R03970, EC 2.3.2.2). Catalysed by gamma-glutamyltranspeptidase / glutathione hydrolase: ggt (ACI7YQ_01805), ggt (ACI7YQ_02325), ggt (ACI7YQ_10645).
- 3-Aminopropiononitrile => gamma-Glutamyl-beta-aminopropiononitrile. 3-Aminopropiononitrile + L-Glutamate <=> gamma-Glutamyl-beta-aminopropiononitrile + H2O (R03971, EC 2.3.2.2). Catalysed by gamma-glutamyltranspeptidase / glutathione hydrolase: ggt.
- Dhurrin => (S)-4-Hydroxymandelonitrile. Dhurrin + H2O <=> (S)-4-Hydroxymandelonitrile + beta-D-Glucose (R10035, EC 3.2.1.21). Catalysed by beta-glucosidase: ACI7YQ_18065, ACI7YQ_20045; beta-glucosidase: ACI7YQ_18075, ACI7YQ_19310.
- Glycine <=> L-Serine. 5,10-Methylenetetrahydrofolate + Glycine + H2O <=> Tetrahydrofolate + L-Serine (R00945, EC 2.1.2.1). Catalysed by glycine hydroxymethyltransferase: glyA (ACI7YQ_12685).
- Prunasin => Mandelonitrile. Prunasin + H2O <=> Mandelonitrile + D-Glucose (R02558, EC 3.2.1.21). Catalysed by beta-glucosidase: ACI7YQ_18065, ACI7YQ_20045; beta-glucosidase: ACI7YQ_18075, ACI7YQ_19310.
- Amygdalin => Prunasin. Prunasin + D-Glucose <=> Amygdalin + H2O (R02985, EC 3.2.1.21). Catalysed by beta-glucosidase: ACI7YQ_18065, ACI7YQ_20045; beta-glucosidase: ACI7YQ_18075, ACI7YQ_19310.
- Lotaustralin => (2R)-2-Hydroxy-2-methylbutanenitrile. Lotaustralin + H2O <=> (2R)-2-Hydroxy-2-methylbutanenitrile + beta-D-Glucose (R10039, EC 3.2.1.21). Catalysed by beta-glucosidase: ACI7YQ_18065, ACI7YQ_20045; beta-glucosidase: ACI7YQ_18075, ACI7YQ_19310.
- Linamarin => Acetone cyanohydrin. Linamarin + H2O <=> Acetone cyanohydrin + beta-D-Glucose (R10040, EC 3.2.1.21). Catalysed by beta-glucosidase: ACI7YQ_18065, ACI7YQ_20045; beta-glucosidase: ACI7YQ_18075, ACI7YQ_19310.

Name of this pathway: Cyanoamino acid metabolism - Alteromonas marina
KEGG pathway amab00460
Class: Metabolism > Metabolism of other amino acids
